# Measles - Piliocolobus tephrosceles (Ugandan red Colobus)
KEGG pathway pteh05162
Organism: Piliocolobus tephrosceles (Ugandan red Colobus) (Eukaryotes > Animals > Mammals > Primates)
The steps and any description are KEGG's general ones. This genome's genes are matched to them by orthology.
Class: Human Diseases > Infectious disease: viral

Measles virus (MV) is highly contagious virus that leads infant death worldwide. Humans are the unique natural reservoir for this virus. MV infection is characterized by virus-induced immune suppression that can lead to increased susceptibility to secondary bacterial and viral infections. The P, V and C proteins act as virulence factors to suppress innate immune response in host by inhibiting signaling for both type I IFN induction and JAK/STAT-mediated interferon-stimulated gene (ISG) induction. Moreover,  H protein expressed on viral particles and binding to SLAM or CD46,  as well as N protein liberated from infected cells and interacting with Fc-gamma R, causes an inhibition of IL-12 synthesis in dendritic cells. IL-12 is a key cytokine inducing cellular immune responses to protect host from the harm caused by pathogenic infections.

Interactions and regulation (reference wiring, genes placed by orthology)
Key: -> activation, -| inhibition, => induced expression, =| repressed expression, --- binding, -+- dissociation, ..> indirect effect, -/- lost interaction, ... state change.
111531166 [CD46]/113225220 [CD46] --- MSN
RIGI -> MAVS
MAVS -> TRAF3; CHUK/IKBKB
TRAF3 -> the complex of IKBKE + TBK1/111539247 [TBK1]
the complex of IKBKE + TBK1/111539247 [TBK1] -> IRF3 (phosphorylation)
IRF3 => 111537187 [IFNA] group (111537187 [IFNA], 111537188 [IFNA], 111537189 [IFNA], 111537190 [IFNA], 111537191 [IFNA], 111526141 [IFNA]); IFNB1
CHUK/IKBKB -> NFKBIB/NFKBIA
IFIH1 -> MAVS
NFKB1/RELA => 111537187 [IFNA] group; IFNB1
TLR2/TLR4 -> MYD88
MYD88 -> IRAK1/IRAK4
IRAK1/IRAK4 -> TRAF6
TRAF6 -> the complex of MAP3K7 + TAB2
the complex of MAP3K7 + TAB2 -> CHUK/IKBKB (phosphorylation)
the complex of MAP3K7 + TAB2 -> MAPK10/MAPK9/MAPK8 (indirect effect)
MAPK10/MAPK9/MAPK8 -> JUN/FOS
JUN/FOS => IL1A/IL1B; IL6; IL12A/IL12B
TLR7/111528754 [TLR9] -> MYD88
IRAK1/IRAK4 -> IRF7
IRF7 => 111537187 [IFNA] group; IFNB1
IFNB1 group (IFNB1, 111537187 [IFNA], 111537188 [IFNA], 111537189 [IFNA], 111537190 [IFNA], 111537191 [IFNA], 111526141 [IFNA]) -> IFNAR1/IFNAR2
IFNAR1/IFNAR2 --- JAK1/TYK2
JAK1/TYK2 -> STAT1/STAT2 (phosphorylation)
STAT1/STAT2 --- IRF9
IRF9 => OAS1/OAS3/OAS2; ADAR; MX2/MX1; EIF2AK1 group (EIF2AK1, EIF2AK2, EIF2AK3, EIF2AK4)
RACK1 --- IFNAR1/IFNAR2; STAT1/STAT2
TNFAIP3 -| TRAF6
NFKB1/RELA => IL1A/IL1B; IL6; IL12A/IL12B
EIF2AK1 group phosphorylates EIF2S1
FASLG -> FAS
FAS -> FADD
FADD -> CASP8
CASP8 -> CASP3/111551382 [CASP3]; BID
BID -> BAX; BAK1
RCHY1 -| TP53 (ubiquitination)
TP73 => 111520160 [BBC3]
TRADD -> FADD
BAD -| BCL2; BCL2L1
BCL2 -| BAX; BAK1
CYCS group (CYCS, 111528103 [CYC], 111541425 [CYC], 111551227 [CYC], 111551298 [CYC], 111551797 [CYC], 111543337 [CYC], 111543628 [CYC], 111534452 [CYC], 111545049 [CYC], 111555014 [CYC], 111524229 [CYC], 111525268 [CYC], 111539464 [CYC], 111526887 [CYC], 111540111 [CYC]) -> CASP9
CASP9 -> CASP3/111551382 [CASP3]
APAF1 -> CASP9
CDKN1B -| the complex of CCND1 group (CCND1, CCND2, CCND3, CCNE1, CCNE2) + CDK4/CDK6/CDK2
IL2 -> IL2RA/IL2RB/IL2RG
IL2RA/IL2RB/IL2RG --- JAK1/JAK3
JAK1/JAK3 -> STAT5A/STAT5B/111537369 [STAT3] (phosphorylation)
CD28 -> PIK3R2 group (PIK3R2, PIK3R1, PIK3R3, PIK3CA, PIK3CD, PIK3CB) (indirect effect)
PIK3R2 group -> Phosphatidylinositol-3,4,5-trisphosphate
Phosphatidylinositol-3,4,5-trisphosphate -> AKT2/AKT3/AKT1
AKT2/AKT3/AKT1 -| GSK3B (phosphorylation)
CBLB -| PIK3R2 group (ubiquitination)
SLAMF1 -| IL12A/IL12B (repression)
FCGR2B -| IL12A/IL12B (repression)

Genes
111531166: membrane cofactor protein isoform X1 [K04007]
113225220: LOW QUALITY PROTEIN: membrane cofactor protein-like [K04007]
MSN (111531189): moesin [K05763]
SLAMF1 (111543880): signaling lymphocytic activation molecule isoform X1 [K06536]
113223271: CD209 antigen-like protein 2 [K06563]
113223273: CD209 antigen-like protein 2 [K06563]
113219586: CD209 antigen-like protein 2 [K06563]
113223276: CD209 antigen-like protein 2 [K06563]
111522618: LOW QUALITY PROTEIN: CD209 antigen [K06563]
RIGI (111537232): probable ATP-dependent RNA helicase DDX58 isoform X1 [K12646; EC 5.6.2.6]
IFIH1 (111546062): interferon-induced helicase C domain-containing protein 1 isoform X1 [K12647; EC 5.6.2.6]
MAVS (111548059): mitochondrial antiviral-signaling protein isoform X1 [K12648]
TRAF3 (111538162): TNF receptor-associated factor 3 isoform X1 [K03174]
IKBKE (111522719): inhibitor of nuclear factor kappa-B kinase subunit epsilon isoform X1 [K07211; EC 2.7.11.10]
TBK1 (111551230): serine/threonine-protein kinase TBK1 [K05410; EC 2.7.11.10]
111539247: serine/threonine-protein kinase TBK1-like [K05410; EC 2.7.11.10]
IRF3 (111519959): interferon regulatory factor 3 isoform X1 [K05411]
CHUK (111538794): inhibitor of nuclear factor kappa-B kinase subunit alpha isoform X1 [K04467; EC 2.7.11.10]
IKBKB (111544093): inhibitor of nuclear factor kappa-B kinase subunit beta isoform X1 [K07209; EC 2.7.11.10]
NFKBIB (111554041): NF-kappa-B inhibitor beta isoform X1 [K02581]
NFKBIA (111524454): NF-kappa-B inhibitor alpha [K04734]
NFKB1 (111547971): nuclear factor NF-kappa-B p105 subunit isoform X1 [K02580]
RELA (111522422): transcription factor p65 isoform X1 [K04735]
TLR7 (111531682): toll-like receptor 7 isoform X1 [K05404]
111528754: toll-like receptor 9 isoform X1 [K10161]
MYD88 (111523175): myeloid differentiation primary response protein MyD88 isoform X1 [K04729]
IRAK1 (111531307): interleukin-1 receptor-associated kinase 1 [K04730; EC 2.7.11.1]
IRAK4 (111520209): interleukin-1 receptor-associated kinase 4 isoform X1 [K04733; EC 2.7.11.1]
IRF7 (111520580): interferon regulatory factor 7 isoform X1 [K09447]
111537187: interferon alpha-14 [K05414]
111537188: interferon alpha-6 [K05414]
111537189: interferon alpha-2 [K05414]
111537190: interferon alpha-8 [K05414]
111537191: interferon alpha-1/13 [K05414]
111526141: interferon alpha-10 [K05414]
IFNB1 (111526147): interferon beta [K05415]
TLR2 (111553190): toll-like receptor 2 [K10159]
TLR4 (111550322): toll-like receptor 4 [K10160]
TRAF6 (111521878): TNF receptor-associated factor 6 [K03175; EC 2.3.2.27]
CSNK2A2 (111541300): casein kinase II subunit alpha' [K03097; EC 2.7.11.1]
CSNK2A1 (111548112): casein kinase II subunit alpha [K03097; EC 2.7.11.1]
CSNK2B (111523947): casein kinase II subunit beta isoform X1 [K03115]
TNFAIP3 (111525526): tumor necrosis factor alpha-induced protein 3 [K11859; EC 3.4.19.12]
MAP3K7 (111538092): mitogen-activated protein kinase kinase kinase 7 isoform X1 [K04427; EC 2.7.11.25]
TAB2 (111523666): TGF-beta-activated kinase 1 and MAP3K7-binding protein 2 isoform X1 [K04404]
MAPK10 (111530867): mitogen-activated protein kinase 10 isoform X1 [K04440; EC 2.7.11.24]
MAPK9 (111535725): mitogen-activated protein kinase 9 isoform X1 [K04440; EC 2.7.11.24]
MAPK8 (111554538): mitogen-activated protein kinase 8 isoform X1 [K04440; EC 2.7.11.24]
JUN (111523160): transcription factor AP-1 [K04448]
FOS (111521118): proto-oncogene c-Fos [K04379]
IL1A (111528223): interleukin-1 alpha [K04383]
IL1B (111528224): interleukin-1 beta [K04519]
IL6 (111545050): interleukin-6 isoform X1 [K05405]
IL12A (111550126): interleukin-12 subunit alpha [K05406]
IL12B (111547191): interleukin-12 subunit beta [K05425]
IFNAR1 (111525309): interferon alpha/beta receptor 1 isoform X1 [K05130]
IFNAR2 (111525288): interferon alpha/beta receptor 2 isoform X1 [K05131]
RACK1 (111535498): receptor of activated protein C kinase 1 [K14753]
JAK1 (111541367): tyrosine-protein kinase JAK1 isoform X1 [K11217; EC 2.7.10.2]
TYK2 (111527746): non-receptor tyrosine-protein kinase TYK2 [K11219; EC 2.7.10.2]
STAT1 (111546340): signal transducer and activator of transcription 1-alpha/beta [K11220]
STAT2 (111541846): signal transducer and activator of transcription 2 isoform X1 [K11221]
IRF9 (111552934): interferon regulatory factor 9 [K04693]
OAS1 (111537215): 2'-5'-oligoadenylate synthase 1 [K14216; EC 2.7.7.84]
OAS3 (111537227): 2'-5'-oligoadenylate synthase 3 [K14216; EC 2.7.7.84]
OAS2 (111537233): 2'-5'-oligoadenylate synthase 2 [K14216; EC 2.7.7.84]
ADAR (111543727): LOW QUALITY PROTEIN: double-stranded RNA-specific adenosine deaminase [K12968; EC 3.5.4.37]
MX2 (111526193): interferon-induced GTP-binding protein Mx2 isoform X1 [K14754]
MX1 (111526222): interferon-induced GTP-binding protein Mx1 [K14754]
EIF2AK1 (111530515): eukaryotic translation initiation factor 2-alpha kinase 1 isoform X1 [K16194; EC 2.7.11.1]
EIF2AK2 (111545386): interferon-induced, double-stranded RNA-activated protein kinase isoform X1 [K16195; EC 2.7.11.1]
EIF2AK3 (111528197): eukaryotic translation initiation factor 2-alpha kinase 3 isoform X1 [K08860; EC 2.7.11.1]
EIF2AK4 (111524249): eIF-2-alpha kinase GCN2 isoform X1 [K16196; EC 2.7.11.1]
RAB9A (111531666): ras-related protein Rab-9A [K07899]
RAB9B (111535134): ras-related protein Rab-9B [K07900]
113222861: heat shock 70 kDa protein 1 [K03283]
111523910: heat shock 70 kDa protein 1 [K03283]
HSPA6 (111525033): LOW QUALITY PROTEIN: heat shock 70 kDa protein 6 [K03283]
111523908: heat shock 70 kDa protein 1 [K03283]
111523909: heat shock 70 kDa protein 1-like [K03283]
HSPA8 (111540268): heat shock cognate 71 kDa protein [K03283]
EIF3H (111551065): eukaryotic translation initiation factor 3 subunit H [K03247]
EIF2S1 (111519917): eukaryotic translation initiation factor 2 subunit 1 [K03237]
RCHY1 (111524565): RING finger and CHY zinc finger domain-containing protein 1 isoform X1 [K10144; EC 2.3.2.27]
TP53 (111527100): cellular tumor antigen p53 isoform X1 [K04451]
TP73 (111544596): tumor protein p73 isoform X1 [K10148]
111520160: Bcl-2-binding component 3 [K10132]
FASLG (111539343): tumor necrosis factor ligand superfamily member 6 [K04389]
FAS (111551313): tumor necrosis factor receptor superfamily member 6 isoform X1 [K04390]
TRADD (111541333): tumor necrosis factor receptor type 1-associated DEATH domain protein isoform X1 [K03171]
FADD (111522332): FAS-associated death domain protein [K02373]
CASP8 (111547169): caspase-8 isoform X1 [K04398; EC 3.4.22.61]
BID (111527587): BH3-interacting domain death agonist isoform X1 [K04726]
BAX (111520083): apoptosis regulator BAX isoform X1 [K02159]
BAK1 (111542928): bcl-2 homologous antagonist/killer [K14021]
BCL2 (111528437): apoptosis regulator Bcl-2 isoform X1 [K02161]
BCL2L1 (111548123): bcl-2-like protein 1 isoform X1 [K04570]
BAD (111522294): bcl2-associated agonist of cell death [K02158]
111528103: cytochrome c [K08738]
111541425: cytochrome c [K08738]
111551227: cytochrome c [K08738]
111551298: cytochrome c [K08738]
111551797: cytochrome c [K08738]
CYCS (111551867): cytochrome c [K08738]
111543337: cytochrome c [K08738]
111543628: cytochrome c [K08738]
111534452: cytochrome c [K08738]
111545049: cytochrome c [K08738]
111555014: cytochrome c [K08738]
111524229: cytochrome c [K08738]
111525268: cytochrome c [K08738]
111539464: cytochrome c [K08738]
111526887: cytochrome c [K08738]
111540111: cytochrome c [K08738]
APAF1 (111520510): apoptotic protease-activating factor 1 isoform X1 [K02084]
CASP9 (111527287): caspase-9 isoform X1 [K04399; EC 3.4.22.62]
111551382: caspase-3-like isoform X1 [K02187; EC 3.4.22.56]
CASP3 (111548479): caspase-3 isoform X1 [K02187; EC 3.4.22.56]
CDKN1B (111552085): cyclin-dependent kinase inhibitor 1B isoform X1 [K06624]
CCND1 (111522272): G1/S-specific cyclin-D1 [K04503]
CCND2 (111535839): G1/S-specific cyclin-D2 [K10151]
CCND3 (111543039): G1/S-specific cyclin-D3 isoform X1 [K10152]
CCNE1 (111553938): G1/S-specific cyclin-E1 isoform X1 [K06626]
CCNE2 (111549709): G1/S-specific cyclin-E2 isoform X1 [K06626]
CDK4 (111541790): cyclin-dependent kinase 4 [K02089; EC 2.7.11.22]
CDK6 (111552475): cyclin-dependent kinase 6 [K02091; EC 2.7.11.22]
CDK2 (111541872): cyclin-dependent kinase 2 [K02206; EC 2.7.11.22]
113223191: uncharacterized protein LOC113223191 [K10785]
113223192: uncharacterized protein LOC113223192 [K10785]
113223196: uncharacterized protein LOC113223196 [K10785]
113223197: uncharacterized protein LOC113223197 [K10785]
113223207: uncharacterized protein LOC113223207 [K10785]
113223208: uncharacterized protein LOC113223208 [K10785]
113223211: uncharacterized protein LOC113223211 [K10785]
113223212: uncharacterized protein LOC113223212 [K10785]
CD3D (111540206): T-cell surface glycoprotein CD3 delta chain isoform X1 [K06450]
CD3E (111540204): T-cell surface glycoprotein CD3 epsilon chain [K06451]
CD3G (111540205): T-cell surface glycoprotein CD3 gamma chain [K06452]
CD28 (111547516): T-cell-specific surface glycoprotein CD28 isoform X1 [K06470]
IL2 (111546287): interleukin-2 [K05429]
IL2RA (111554868): interleukin-2 receptor subunit alpha isoform X1 [K05068]
IL2RB (111549045): interleukin-2 receptor subunit beta isoform X1 [K05069]
IL2RG (111533635): cytokine receptor common subunit gamma [K05070]
PIK3R2 (111554247): phosphatidylinositol 3-kinase regulatory subunit beta [K02649]
PIK3R1 (111539891): phosphatidylinositol 3-kinase regulatory subunit alpha isoform X1 [K02649]
PIK3R3 (111548774): phosphatidylinositol 3-kinase regulatory subunit gamma [K02649]
PIK3CA (111521403): phosphatidylinositol 4,5-bisphosphate 3-kinase catalytic subunit alpha isoform [K00922; EC 2.7.1.153]
PIK3CD (111544647): phosphatidylinositol 4,5-bisphosphate 3-kinase catalytic subunit delta isoform isoform X1 [K00922; EC 2.7.1.153]
PIK3CB (111523340): phosphatidylinositol 4,5-bisphosphate 3-kinase catalytic subunit beta isoform [K00922; EC 2.7.1.153]
CBLB (111542832): E3 ubiquitin-protein ligase CBL-B isoform X1 [K22517; EC 2.3.2.27]
AKT2 (111554120): RAC-beta serine/threonine-protein kinase isoform X1 [K04456; EC 2.7.11.1]
AKT3 (111545216): RAC-gamma serine/threonine-protein kinase isoform X1 [K04456; EC 2.7.11.1]
AKT1 (111538340): RAC-alpha serine/threonine-protein kinase [K04456; EC 2.7.11.1]
GSK3B (111543871): glycogen synthase kinase-3 beta isoform X1 [K03083; EC 2.7.11.26]
JAK3 (111554242): tyrosine-protein kinase JAK3 isoform X1 [K11218; EC 2.7.10.2]
111537369: signal transducer and activator of transcription 3 isoform X1 [K04692]
STAT5A (111537370): signal transducer and activator of transcription 5A [K11223]
STAT5B (111537374): signal transducer and activator of transcription 5B isoform X1 [K11224]
FCGR2B (111533804): low affinity immunoglobulin gamma Fc region receptor II-b isoform X2 [K12560]

Compounds on the reference map, across all species
Phosphatidylinositol-3,4,5-trisphosphate

Related pathways
Cell cycle; p53 signaling pathway; Ubiquitin mediated proteolysis; Apoptosis; Toll-like receptor signaling pathway; RIG-I-like receptor signaling pathway; JAK-STAT signaling pathway; Th1 and Th2 cell differentiation; T cell receptor signaling pathway
